One subsystem of Gut microbiome atlas model msp_1842, a genome-scale metabolic model of unclassified Bacteroides (metagenomic species pangenome msp_1842): 62 reactions.
The model file names no subsystems; reactions are grouped by the subsystem or pathway that their identifiers have in BiGG, VMH, KEGG or MetaCyc, so a group may be only a fragment of its pathway.

1. ATP phosphohydrolase (protein-secreting), EC 3.6.1.3, 3.6.1.5, 3.6.1.8, 3.6.1.15, 3.6.3.1, 3.6.3.2, 3.6.3.3, 3.6.3.4, 3.6.3.5, 3.6.3.6, 3.6.3.7, 3.6.3.8, 3.6.3.9, 3.6.3.10, 3.6.3.11, 3.6.3.12, 3.6.3.14, 3.6.3.15, 3.6.3.16, 3.6.3.17, 3.6.3.18, 3.6.3.19, 3.6.3.20, 3.6.3.21, 3.6.3.22, 3.6.3.23, 3.6.3.24, 3.6.3.25, 3.6.3.26, 3.6.3.27, 3.6.3.28, 3.6.3.29, 3.6.3.30, 3.6.3.31, 3.6.3.32, 3.6.3.33, 3.6.3.34, 3.6.3.35, 3.6.3.36, 3.6.3.37, 3.6.3.38, 3.6.3.39, 3.6.3.40, 3.6.3.41, 3.6.3.42, 3.6.3.43, 3.6.3.44, 3.6.3.46, 3.6.3.47, 3.6.3.48, 3.6.3.49, 3.6.3.50, 3.6.3.51, 3.6.3.52, 3.6.3.53, 3.6.4.1, 3.6.4.2, 3.6.4.3, 3.6.4.4, 3.6.4.5, 3.6.4.6, 3.6.4.7, 3.6.4.8, 3.6.4.9, 3.6.4.10, 3.6.4.11, 3.6.1.-
   H2O + ATP -> ADP + Phosphate + H+  (cytosol)

2. ATP pyrophosphate-lyase (cyclizing), EC 4.6.1.1
   ATP -> PPi + cAMP  (cytosol)

3. Adenosine 3',5'-phosphate 5'-nucleotidohydrolase, EC 3.1.4.17
   H2O + cAMP -> AMP  (cytosol)

4. ATP:AMP phosphotransferase, EC 2.7.4.3
   ATP + AMP <-> 2 ADP  (cytosol)

5. AMP phosphoribohydrolase, EC 3.2.2.4
   H2O + AMP <-> ribose-5-phosphate + Adenine  (cytosol)

6. AMP:pyrophosphate phosphoribosyltransferase, EC 2.4.2.7, 2.4.2.8
   PRPP + Adenine -> PPi + AMP  (cytosol)

7. Adenosine:orthophosphate ribosyltransferase, EC 2.4.2.1
   Phosphate + H+ + Adenosine <-> Adenine + Ribose 1-phosphate  (cytosol)

8. Deoxyadenosine:orthophosphate ribosyltransferase, EC 2.4.2.1, 2.4.2.4
   Phosphate + H+ + Deoxyadenosine <-> Adenine + deoxyribose-1-phosphate  (cytosol)

9. Deoxyguanosine:orthophosphate ribosyltransferase, EC 2.4.2.1, 2.4.2.4
   Phosphate + H+ + Deoxyguanosine <-> Guanine + deoxyribose-1-phosphate  (cytosol)

10. GMP:pyrophosphate phosphoribosyltransferase, EC 2.4.2.7, 2.4.2.8, 2.4.2.22
   PRPP + Guanine -> PPi + GMP  (cytosol)

11. ATP:(d)GMP phosphotransferase, EC 2.7.4.8
   ATP + GMP <-> ADP + GDP  (cytosol)

12. Guanosine 5'-monophosphate phosphohydrolase, EC 3.1.3.5, 3.1.3.5
   H2O + GMP -> Phosphate + H+ + Guanosine  (cytosol)

13. guanosine:orthophosphate ribosyltransferase, EC 2.4.2.1, 2.4.2.15
   Phosphate + H+ + Guanosine <-> Guanine + Ribose 1-phosphate  (cytosol)

14. inosine:orthophosphate ribosyltransferase, EC 2.4.2.1, 2.4.2.15
   Phosphate + H+ + Inosine <-> HYXN + Ribose 1-phosphate  (cytosol)

15. IMP:pyrophosphate phosphoribosyltransferase, EC 2.4.2.8
   PRPP + HYXN -> PPi + IMP  (cytosol)

16. Inosine 5'-monophosphate phosphohydrolase, EC 3.1.3.5, 3.1.3.5
   H2O + IMP -> Phosphate + H+ + Inosine  (cytosol)

17. IMP 1,2-hydrolase (decyclizing), EC 3.5.4.10
   H2O + IMP <-> FAICAR  (cytosol)

18. IMP:NAD+ oxidoreductase, EC 1.1.1.205
   H2O + NAD + IMP <-> NADH + H+ + XMP  (cytosol)

19. Xanthosine-5'-phosphate:L-glutamine amido-ligase (AMP-forming), EC 6.3.5.2
   H2O + ATP + L-Glutamine + XMP -> PPi + AMP + L-Glutamate + H+ + GMP  (cytosol)

20. Xanthosine 5'-phosphate phosphohydrolase, EC 3.1.3.5, 3.1.3.5
   H2O + XMP -> Phosphate + H+ + Xanthosine  (cytosol)

21. Xanthosine:orthophosphate ribosyltransferase, EC 2.4.2.1
   Phosphate + H+ + Xanthosine <-> XAN + Ribose 1-phosphate  (cytosol)

22. XMP:pyrophosphate phosphoribosyltransferase, EC 2.4.2.22, 2.4.2.8
   PRPP + XAN -> PPi + XMP  (cytosol)

23. IMP:L-aspartate ligase (GDP-forming), EC 6.3.4.4
   GTP + L-Aspartate + IMP <-> Phosphate + GDP + 2 H+ + Adenylosuccinate  (cytosol)

24. N6-(1,2-Dicarboxyethyl)AMP AMP-lyase, EC 4.3.2.2
   Adenylosuccinate <-> AMP + Fumarate  (cytosol)

25. 1-(5'-Phosphoribosyl)-5-amino-4-(N-succinocarboxamide)-imidazole, EC 4.3.2.2
   SAICAR <-> Fumarate + AICAR  (cytosol)

26. 10-Formyltetrahydrofolate:5'-phosphoribosyl-5-amino-4-, EC 2.1.2.3
   10-Formyltetrahydrofolate + AICAR -> Tetrahydrofolate + FAICAR  (cytosol)

27. Deoxyinosine:orthophosphate ribosyltransferase, EC 2.4.2.1, 2.4.2.4
   Phosphate + H+ + Deoxyinosine <-> HYXN + deoxyribose-1-phosphate  (cytosol)

28. Adenosine 5'-monophosphate phosphohydrolase, EC 3.1.3.5, 3.1.3.5
   H2O + AMP -> Phosphate + H+ + Adenosine  (cytosol)

29. ATP:adenosine 5'-phosphotransferase, EC 2.7.1.20, 2.7.1.74
   ATP + Adenosine -> ADP + AMP  (cytosol)

30. ATP:nucleoside-diphosphate phosphatransferase, EC 2.7.4.6
   ATP + GDP <-> ADP + GTP  (cytosol)

31. ATP:nucleoside-diphosphate phosphatransferase, EC 2.7.4.6
   ATP + NDP <-> ADP + NTP  (cytosol)

32. Guanosine 5'-triphosphate pyrophosphohydrolase, EC 3.6.1.8, 3.6.1.19
   H2O + GTP -> PPi + GMP  (cytosol)

33. ATP:GTP 3'-pyrophosphotransferase, EC 2.7.6.5
   ATP + GTP -> AMP + Guanosine 5'-triphosphate,3'-diphosphate  (cytosol)

34. Guanosine 3'-diphosphate 5'-triphosphate 5'-phosphohydrolase, EC 3.6.1.11, 3.6.1.40
   H2O + Guanosine 5'-triphosphate,3'-diphosphate -> Phosphate + H+ + Guanosine 3',5'-bis(diphosphate)  (cytosol)

35. GTP:pyruvate O2-phosphotransferase, EC 2.7.1.40
   GDP + Phosphoenolpyruvate -> Pyruvate + GTP  (cytosol)

36. GTP pyrophosphate-lyase (cyclizing), EC 4.6.1.1, 4.6.1.2
   GTP -> PPi + cGMP  (cytosol)

37. ATP:sulfate adenylyltransferase, EC 2.7.7.4
   ATP + Sulfate + H+ -> PPi + APS  (cytosol)

38. ATP:adenylylsulfate 3'-phosphotransferase, EC 2.7.1.25
   ATP + APS -> ADP + 3-phosphoadenylylsulfate  (cytosol)

39. ATP:nucleoside-diphosphate phosphatransferase, EC 2.7.4.6
   ATP + IDP <-> ADP + ITP  (cytosol)

40. Inosine 5'-triphosphate pyrophosphohydrolase, EC 3.6.1.8, 3.6.1.19
   H2O + ITP -> PPi + IMP  (cytosol)

41. ADPribose ribophosphohydrolase, EC 3.6.1.13
   H2O + ADPribose -> AMP + ribose-5-phosphate  (cytosol)

42. 5-Phosphoribosylamine:pyrophosphate phosphoribosyltransferase, EC 2.4.2.14
   H2O + L-Glutamine + PRPP -> PPi + L-Glutamate + 5-Phosphoribosylamine  (cytosol)

43. 5-Phospho-D-ribosylamine:glycine ligase (ADP-forming), EC 6.3.4.13
   ATP + Glycine + 5-Phosphoribosylamine -> ADP + Phosphate + H+ + GAR  (cytosol)

44. 10-Formyltetrahydrofolate:5'-phosphoribosylglycinamide, EC 2.1.2.2
   10-Formyltetrahydrofolate + GAR -> H+ + Tetrahydrofolate + N-Formyl-GAR  (cytosol)

45. 5'-Phosphoribosylformylglycinamide:L-glutamine amido-ligase, EC 6.3.5.3
   H2O + ATP + L-Glutamine + N-Formyl-GAR -> ADP + Phosphate + L-Glutamate + H+ + 5'-Phosphoribosylformylglycinamidine  (cytosol)

46. 2-(Formamido)-N1-(5-phosphoribosyl)acetamidine cyclo-ligase, EC 6.3.3.1
   ATP + 5'-Phosphoribosylformylglycinamidine <-> ADP + Phosphate + H+ + AIR  (cytosol)

47. XTP pyrophosphohydrolase, EC 3.6.1.19
   H2O + XTP -> PPi + XMP  (cytosol)

48. ATP:nucleoside-diphosphate phosphatransferase, EC 2.7.4.6
   ATP + dIDP <-> ADP + dITP  (cytosol)

49. 2'-Deoxyinosine-5'-triphosphate pyrophosphohydrolase, EC 3.6.1.19
   H2O + dITP -> PPi + dIMP  (cytosol)

50. 2',3'-Cyclic AMP 3'-nucleotidohydrolase, EC 3.1.4.16
   H2O + 2',3'-Cyclic AMP -> 3'-AMP  (cytosol)

51. 3'-Adenosine monophosphate phosphohydrolase, EC 3.1.3.6
   H2O + 3'-AMP -> Phosphate + H+ + Adenosine  (cytosol)

52. 1-(5'-Phosphoribosyl)-5-amino-4-imidazolecarboxamide:pyrophosphate, EC 2.4.2.7
   PRPP + 5-Amino-4-imidazolecarboxyamide -> PPi + AICAR  (cytosol)

53. 2',3'-Cyclic GMP 3'-nucleotidohydrolase, EC 3.1.4.16
   H2O + 2',3'-Cyclic GMP -> Gp  (cytosol)

54. Guanosine 3'-phosphate phosphohydrolase, EC 3.1.3.6
   H2O + Gp -> Phosphate + H+ + Guanosine  (cytosol)

55. Ribonucleotide reductase: GDP, EC 1.17.4.1
   GDP + trdrd -> H2O + dGDP + trdox  (cytosol)

56. ATP:nucleoside-diphosphate phosphatransferase, EC 2.7.4.6
   ATP + dGDP <-> ADP + dGTP  (cytosol)

57. 2'-Deoxyguanosine 5'-triphosphate pyrophosphohydrolase, EC 3.6.1.19
   H2O + dGTP -> PPi + dGMP  (cytosol)

58. 2'-Deoxyguanosine 5'-monophosphate phosphohydrolase, EC 3.1.3.5, 3.1.3.5
   H2O + dGMP -> Phosphate + H+ + Deoxyguanosine  (cytosol)

59. dGTP triphosphohydrolase, EC 3.1.5.1
   H+ + Deoxyguanosine + Triphosphate -> H2O + dGTP  (cytosol)

60. ATP:(d)GMP phosphotransferase, EC 2.7.4.12, 2.7.4.8
   ATP + dGMP <-> ADP + dGDP  (cytosol)

61. dATP:pyruvate O2-phosphotransferase, EC 2.7.1.40
   Phosphoenolpyruvate + dGDP -> Pyruvate + dGTP  (cytosol)

62. Ribonucleotide reductase: GTP, EC 1.17.4.2
   GTP + trdrd -> H2O + dGTP + trdox  (cytosol)

Subsystem: Purine metabolism